Organism: Anser brachyrhynchus. Proteins placed by automatic annotation (unreviewed entries).

Sub-pathway: acetoacetyl-CoA from succinyl-CoA
Step 1 of 1: 3-oxoacid CoA-transferase (EC 2.8.3.5). Genes: ENSABRG00000006297.1 (A0A8B9BMZ1)
  a 3-oxo acid + succinyl-CoA = a 3-oxoacyl-CoA + succinate [RHEA:24564]
  acetoacetate + succinyl-CoA = acetoacetyl-CoA + succinate [RHEA:25480]

Pathway: succinyl-CoA degradation (ketone metabolism) in Anser brachyrhynchus.
